One subsystem of EMBL GEMs Psychrobacter phenylpyruvicus DSM 7000 NBRC 102152, a genome-scale metabolic model of Psychrobacter phenylpyruvicus DSM 7000 NBRC 102152: 10 reactions and 11 genes.
The model file names no subsystems; reactions are grouped by the subsystem or pathway that their identifiers have in BiGG, VMH, KEGG or MetaCyc, so a group may be only a fragment of its pathway.

reaction | equation | compartment | EC | gene rule | PMID
D-serine dehydrogenase | NADP+ + D-Serine <=> 2-Aminomalonate semialdehyde + H+ + NADPH | cytosol | - | WP_028859584.1 | -
L-serine dehydrogenase | NADP+ + L-Serine <=> 2-Aminomalonate semialdehyde + H+ + NADPH | cytosol | 1.1.1.276 | WP_028857856.1 or WP_028859584.1 | -
Glycerate kinase | ATP + (R)-Glycerate => D-Glycerate 2-phosphate + ADP + H+ | cytosol | 2.7.1.31 | WP_028858036.1 | -
Phosphoglycerate dehydrogenase | 3-Phospho-D-glycerate + NAD+ => 3-Phosphohydroxypyruvate + H+ + NADH | cytosol | 1.1.1.95 | WP_028857948.1 | -
Phosphoserine transaminase | 3-Phosphohydroxypyruvate + L-Glutamate => 2-Oxoglutarate + O-Phospho-L-serine | cytosol | 2.6.1.52 | WP_028857997.1 | -
Phosphoserine phosphatase (L-serine) | H2O + O-Phospho-L-serine => Phosphate + L-Serine | cytosol | 3.1.3.3 | WP_028859644.1 or WP_051584502.1 | -
Glycine hydroxymethyltransferase, reversible | L-Serine + 5,6,7,8-Tetrahydrofolate <=> Glycine + H2O + 5,10-Methylenetetrahydrofolate | cytosol | 2.1.2.1 | WP_028858651.1 | -
Glycine C-acetyltransferase | Acetyl-CoA + Glycine <=> L-2-Amino-3-oxobutanoate + CoA | cytosol | 2.3.1.37 | - | -
L-serine deaminase | L-Serine => Ammonium + Pyruvate | cytosol | 4.3.1.19 | WP_028858097.1 or WP_028859247.1 | -
D-serine deaminase | D-Serine => Ammonium + Pyruvate | cytosol | 4.3.1.18 | WP_037032235.1 | -

Subsystem: Glycine and Serine Metabolism